Organism: Allocoleopsis franciscana PCC 7113. Proteins placed by automatic annotation (unreviewed entries).

Other members. Genes: Mic7113_2900 (K9WEQ1), Mic7113_5637 (K9WLI2)

Pathway: glycosylphosphatidylinositol-anchor biosynthesis (glycolipid biosynthesis) in Allocoleopsis franciscana PCC 7113.
